XMP biosynthesis via de novo pathway in Garicola koreensis

Class: Purine metabolism. Proteins placed by automatic annotation (unreviewed entries).

Sub-pathway: XMP from IMP
Step 1 of 1: IMP dehydrogenase (EC 1.1.1.205). Genes: guaB (FHX47_001568, A0A7W5TRN9)
  IMP + NAD(+) + H2O = XMP + NADH + H(+) [RHEA:11708]
